# ONIVA08G17040 targets

Organism: Oryza nivara
Source: PlantRegMap
Method: promoter scan with the factor's binding motif, no further support

Genes with the motif in their promoter (258):
ONIVA03G27360, ONIVA03G05460, ONIVA12G18340, ONIVA07G07690, ONIVA02G22670, ONIVA02G15860, ONIVA04G05270, ONIVA05G19230, ONIVA05G06640, ONIVA01G45970, ONIVA01G46510, ONIVA12G11660, ONIVA08G26650, ONIVA03G04010, ONIVA04G23950, ONIVA04G12380, ONIVA03G26430, ONIVA12G01010, ONIVA09G05520, ONIVA02G36740, ONIVA10G09280, ONIVA11G23030, ONIVA11G20630, ONIVA01G23700, ONIVA02G35680,
ONIVA11G08990, ONIVA01G06530, ONIVA07G13240, ONIVA10G00580, ONIVA04G07480, ONIVA01G29980, ONIVA01G44320, ONIVA08G01060, ONIVA08G16090, ONIVA06G11120, ONIVA06G26470, ONIVA09G07310, ONIVA04G06170, ONIVA01G01960, ONIVA08G14600, ONIVA11G18810, ONIVA04G10620, ONIVA11G03050, ONIVA06G28210, ONIVA09G12790, ONIVA05G27250, ONIVA10G00800, ONIVA06G20610, ONIVA01G38390, ONIVA11G07480,
ONIVA01G46860, ONIVA01G31610, ONIVA04G21430, ONIVA06G03950, ONIVA05G06810, ONIVA08G24670, ONIVA12G17820, ONIVA05G19280, ONIVA11G19720, ONIVA05G10580, ONIVA12G01240, ONIVA10G19160, ONIVA11G13850, ONIVA04G28770, EPlONIG00000000835, ONIVA04G20680, ONIVA05G20800, ONIVA10G18130, ONIVA02G06540, ONIVA03G01590, ONIVA05G07270, ONIVA01G36200, ONIVA09G02540, ONIVA01G36130, ONIVA02G14710,
ONIVA10G08920, ONIVA02G37800, ONIVA10G14960, ONIVA12G17740, ONIVA06G03220, ONIVA07G20440, ONIVA09G17870, ONIVA03G40510, ONIVA01G07470, ONIVA09G06600, ONIVA01G04220, ONIVA03G16860, ONIVA12G12910, EPlONIG00000000656, ONIVA10G10140, ONIVA01G21340, ONIVA12G18350, ONIVA01G18410, ONIVA07G18570, ONIVA07G17250, ONIVA03G32520, ONIVA07G23320, ONIVA07G19240, ONIVA05G11060, ONIVA04G07770,
ONIVA12G03510, ONIVA04G22990, ONIVA07G06870, ONIVA02G03120, ONIVA02G21400, ONIVA11G05470, ONIVA03G36570, ONIVA03G28940, ONIVA01G22590, ONIVA06G06660, ONIVA03G10360, ONIVA10G00590, ONIVA04G12930, ONIVA02G03670, ONIVA03G17590, ONIVA10G19980, ONIVA11G20310, ONIVA01G18780, ONIVA01G08110, EPlONIG00000000482, ONIVA01G06350, ONIVA01G41090, ONIVA04G22020, ONIVA11G21290, ONIVA02G13230,
ONIVA05G04200, ONIVA12G18950, ONIVA07G13120, ONIVA11G12950, ONIVA06G05020, ONIVA09G08350, ONIVA01G25410, ONIVA01G39420, ONIVA06G08170, ONIVA03G32230, ONIVA05G27480, ONIVA03G01910, ONIVA08G15700, ONIVA01G17900, ONIVA12G14090, ONIVA02G04490, ONIVA01G23370, ONIVA02G29580, ONIVA03G12540, ONIVA08G21210, ONIVA01G43500, ONIVA09G14730, ONIVA06G02830, ONIVA03G22860, ONIVA09G07840,
ONIVA10G07730, ONIVA12G08790, ONIVA11G18710, ONIVA04G10630, ONIVA04G06160, ONIVA04G01570, ONIVA02G37690, ONIVA06G11460, EPlONIG00000000419, ONIVA01G11130, ONIVA03G25460, ONIVA06G23690, ONIVA01G10840, ONIVA04G24240, ONIVA11G19370, ONIVA08G09410, ONIVA06G23050, ONIVA05G00310, ONIVA03G07240, ONIVA01G39450, ONIVA08G18620, ONIVA03G23550, ONIVA02G10890, ONIVA05G22640, ONIVA01G15350,
ONIVA12G09330, ONIVA03G21400, ONIVA02G38020, ONIVA03G40730, ONIVA11G12490, ONIVA08G09530, ONIVA03G08930, ONIVA06G01740, ONIVA03G27210, ONIVA07G03220, ONIVA07G05100, ONIVA02G37640, ONIVA05G00820, ONIVA03G20990, ONIVA07G01920, ONIVA08G00970, ONIVA10G13560, ONIVA02G06320, ONIVA01G12520, ONIVA03G23010, ONIVA02G02540, ONIVA06G16670, ONIVA04G23620, ONIVA01G48450, ONIVA01G47460,
ONIVA06G08330, ONIVA12G17150, ONIVA07G25870, ONIVA01G44330, ONIVA02G18200, ONIVA03G06280, ONIVA12G03530, ONIVA04G12650, ONIVA05G05690, EPlONIG00000001070, ONIVA07G10490, ONIVA01G20100, ONIVA11G08010, ONIVA11G16090, ONIVA02G26850, ONIVA01G51880, ONIVA02G10930, EPlONIG00000000072, ONIVA05G19680, ONIVA06G29960, ONIVA08G21880, ONIVA01G14840, ONIVA01G21090, ONIVA07G19540, ONIVA02G01410,
ONIVA06G18250, ONIVA06G23800, ONIVA03G01920, ONIVA01G21300, ONIVA09G10780, ONIVA04G00690, ONIVA02G37580, ONIVA05G21240, ONIVA07G14450, ONIVA03G01430, ONIVA07G15540, ONIVA04G03060, ONIVA06G12880, ONIVA08G20230, ONIVA03G21790, ONIVA03G29210, ONIVA09G03110, ONIVA02G06140, ONIVA10G21530, ONIVA02G16910, ONIVA11G15190, ONIVA04G04390, ONIVA01G45100, ONIVA11G15450, ONIVA11G21000,
ONIVA01G20920, ONIVA04G23820, ONIVA05G13430, ONIVA09G04210, ONIVA09G08690, EPlONIG00000001679, ONIVA08G14450, EPlONIG00000000847
